Transport in unclassified Prevotella (metagenomic species pangenome msp_0948)
Subsystem of Gut microbiome atlas model msp_0948, a genome-scale metabolic model of unclassified Prevotella (metagenomic species pangenome msp_0948). It holds 137 reactions.
The model file names no subsystems; reactions are grouped by the subsystem or pathway that their identifiers have in BiGG, VMH, KEGG or MetaCyc, so a group may be only a fragment of its pathway.

reaction | equation | compartment | EC | gene rule | PMID
t_Cl | Cl- [boundary] <=> Cl- [cytosol] | several | - | - | -
t_Sulfate | Sulfate [boundary] <=> Sulfate [cytosol] | several | - | - | -
t_Cu2+ | Cu2+ [boundary] <=> Cu2+ [cytosol] | several | - | - | -
t_Mg | Mg [boundary] <=> Mg [cytosol] | several | - | - | -
t_Ca2+ | Ca2+ [boundary] <=> Ca2+ [cytosol] | several | - | - | -
t_NH3 | NH3 [boundary] <=> NH3 [cytosol] | several | - | - | -
t_H2O | H2O [boundary] <=> H2O [cytosol] | several | - | - | -
t_Biomass | Biomass [boundary] <=> Biomass [cytosol] | several | - | - | -
t_Butyrate | Butyrate [boundary] <=> Butyrate [cytosol] | several | - | - | -
t_D-Lactate | D-Lactate [boundary] <=> D-Lactate [cytosol] | several | - | - | -
t_Formate | Formate [boundary] <=> Formate [cytosol] | several | - | - | -
t_Phosphate | Phosphate [boundary] <=> Phosphate [cytosol] | several | - | - | -
t_Propionate | Propionate [boundary] <=> Propionate [cytosol] | several | - | - | -
t_O2 | O2 [boundary] <=> O2 [cytosol] | several | - | - | -
t_D-Glucose | D-Glucose [boundary] <=> D-Glucose [cytosol] | several | - | - | -
t_CO2 | CO2 [boundary] <=> CO2 [cytosol] | several | - | - | -
t_Acetate | Acetate [boundary] <=> Acetate [cytosol] | several | - | - | -
t_Succinate | Succinate [boundary] <=> Succinate [cytosol] | several | - | - | -
t_H2S | H2S [boundary] <=> H2S [cytosol] | several | - | - | -
t_Fe2 | Fe2+ [boundary] <=> Fe2+ [cytosol] | several | - | - | -
t_fe3 | fe3 [boundary] <=> fe3 [cytosol] | several | - | - | -
t_Acetaldehyde | Acetaldehyde [boundary] <=> Acetaldehyde [cytosol] | several | - | - | -
t_Adenosine | Adenosine [boundary] <=> Adenosine [cytosol] | several | - | - | -
t_AMP | AMP [boundary] <=> AMP [cytosol] | several | - | - | -
t_Amylotriose | Amylotriose [boundary] <=> Amylotriose [cytosol] | several | - | - | -
t_Choline | Choline [boundary] <=> Choline [cytosol] | several | - | - | -
t_Cytidine | Cytidine [boundary] <=> Cytidine [cytosol] | several | - | - | -
t_Cytosine | Cytosine [boundary] <=> Cytosine [cytosol] | several | - | - | -
t_DAlanine | D-Alanine [boundary] <=> D-Alanine [cytosol] | several | - | - | -
t_Deoxyadenosine | Deoxyadenosine [boundary] <=> Deoxyadenosine [cytosol] | several | - | - | -
t_Deoxyguanosine | Deoxyguanosine [boundary] <=> Deoxyguanosine [cytosol] | several | - | - | -
t_Deoxyinosine | Deoxyinosine [boundary] <=> Deoxyinosine [cytosol] | several | - | - | -
t_Deoxyuridine | Deoxyuridine [boundary] <=> Deoxyuridine [cytosol] | several | - | - | -
t_DRibose | D-Ribose [boundary] <=> D-Ribose [cytosol] | several | - | - | -
t_Glycerol | Glycerol [boundary] <=> Glycerol [cytosol] | several | - | - | -
t_GSH | GSH [boundary] <=> GSH [cytosol] | several | - | - | -
t_Guanine | Guanine [boundary] <=> Guanine [cytosol] | several | - | - | -
t_H2S2O3 | H2S2O3 [boundary] <=> H2S2O3 [cytosol] | several | - | - | -
t_Heme | Heme [boundary] <=> Heme [cytosol] | several | - | - | -
t_Homocysteine | Homocysteine [boundary] <=> Homocysteine [cytosol] | several | - | - | -
t_HYXN | HYXN [boundary] <=> HYXN [cytosol] | several | - | - | -
t_Inosine | Inosine [boundary] <=> Inosine [cytosol] | several | - | - | -
t_LACT | LACT [boundary] <=> LACT [cytosol] | several | - | - | -
t_LAlanine | L-Alanine [boundary] <=> L-Alanine [cytosol] | several | - | - | -
t_LArabinose | L-Arabinose [boundary] <=> L-Arabinose [cytosol] | several | - | - | -
t_LArginine | L-Arginine [boundary] <=> L-Arginine [cytosol] | several | - | - | -
t_LAsparagine | L-Asparagine [boundary] <=> L-Asparagine [cytosol] | several | - | - | -
t_LAspartate | L-Aspartate [boundary] <=> L-Aspartate [cytosol] | several | - | - | -
t_LCysteine | L-Cysteine [boundary] <=> L-Cysteine [cytosol] | several | - | - | -
t_LGlutamate | L-Glutamate [boundary] <=> L-Glutamate [cytosol] | several | - | - | -
t_LGlutamine | L-Glutamine [boundary] <=> L-Glutamine [cytosol] | several | - | - | -
t_LHistidine | L-Histidine [boundary] <=> L-Histidine [cytosol] | several | - | - | -
t_LInositol | L-Inositol [boundary] <=> L-Inositol [cytosol] | several | - | - | -
t_LIsoleucine | L-Isoleucine [boundary] <=> L-Isoleucine [cytosol] | several | - | - | -
t_LLeucine | L-Leucine [boundary] <=> L-Leucine [cytosol] | several | - | - | -
t_LLysine | L-Lysine [boundary] <=> L-Lysine [cytosol] | several | - | - | -
t_LMethionine | L-Methionine [boundary] <=> L-Methionine [cytosol] | several | - | - | -
t_LPhenylalanine | L-Phenylalanine [boundary] <=> L-Phenylalanine [cytosol] | several | - | - | -
t_LThreonine | L-Threonine [boundary] <=> L-Threonine [cytosol] | several | - | - | -
t_LTryptophan | L-Tryptophan [boundary] <=> L-Tryptophan [cytosol] | several | - | - | -
t_LTyrosine | L-Tyrosine [boundary] <=> L-Tyrosine [cytosol] | several | - | - | -
t_LValine | L-Valine [boundary] <=> L-Valine [cytosol] | several | - | - | -
t_Maltose | Maltose [boundary] <=> Maltose [cytosol] | several | - | - | -
t_Niacin | Niacin [boundary] <=> Niacin [cytosol] | several | - | - | -
t_PPi | PPi [boundary] <=> PPi [cytosol] | several | - | - | -
t_XAN | XAN [boundary] <=> XAN [cytosol] | several | - | - | -
t_5Deoxyadenosine | 5'-Deoxyadenosine [boundary] <=> 5'-Deoxyadenosine [cytosol] | several | - | - | -
t_Acetoacetate | Acetoacetate [boundary] <=> Acetoacetate [cytosol] | several | - | - | -
t_Citrate | Citrate [boundary] <=> Citrate [cytosol] | several | - | - | -
t_CysGly | Cys-Gly [boundary] <=> Cys-Gly [cytosol] | several | - | - | -
t_Glycine | Glycine [boundary] <=> Glycine [cytosol] | several | - | - | -
t_Glycolaldehyde | Glycolaldehyde [boundary] <=> Glycolaldehyde [cytosol] | several | - | - | -
t_LProline | L-Proline [boundary] <=> L-Proline [cytosol] | several | - | - | -
t_Maltohexaose | Maltohexaose [boundary] <=> Maltohexaose [cytosol] | several | - | - | -
t_Methanol | Methanol [boundary] <=> Methanol [cytosol] | several | - | - | -
t_NAcetylDglucosamine | N-Acetyl-D-glucosamine [boundary] <=> N-Acetyl-D-glucosamine [cytosol] | several | - | - | -
t_Putrescine | Putrescine [boundary] <=> Putrescine [cytosol] | several | - | - | -
t_Pyridoxal | Pyridoxal [boundary] <=> Pyridoxal [cytosol] | several | - | - | -
t_Riboflavin | Riboflavin [boundary] <=> Riboflavin [cytosol] | several | - | - | -
t_Sorbitol | Sorbitol [boundary] <=> Sorbitol [cytosol] | several | - | - | -
t_Spermidine | Spermidine [boundary] <=> Spermidine [cytosol] | several | - | - | -
t_Sucrose | Sucrose [boundary] <=> Sucrose [cytosol] | several | - | - | -
t_Thiamin | Thiamin [boundary] <=> Thiamin [cytosol] | several | - | - | -
t_Thyminose | Thyminose [boundary] <=> Thyminose [cytosol] | several | - | - | -
t_TRHL | TRHL [boundary] <=> TRHL [cytosol] | several | - | - | -
t_Uracil | Uracil [boundary] <=> Uracil [cytosol] | several | - | - | -
t_Uridine | Uridine [boundary] <=> Uridine [cytosol] | several | - | - | -
t_Mn2+ | Mn2+ [boundary] <=> Mn2+ [cytosol] | several | - | - | -
t_Fumarate | Fumarate [boundary] <=> Fumarate [cytosol] | several | - | - | -
t_Adenine | Adenine [boundary] <=> Adenine [cytosol] | several | - | - | -
t_Nicotinamide | Nicotinamide [boundary] <=> Nicotinamide [cytosol] | several | - | - | -
t_Co2+ | Co2+ [boundary] <=> Co2+ [cytosol] | several | - | - | -
t_D-Arabinose | D-Arabinose [boundary] <=> D-Arabinose [cytosol] | several | - | - | -
t_D-Glutamate | D-Glutamate [boundary] <=> D-Glutamate [cytosol] | several | - | - | -
t_Chorismate | Chorismate [boundary] <=> Chorismate [cytosol] | several | - | - | -
t_Folate | Folate [boundary] <=> Folate [cytosol] | several | - | - | -
t_N-Acetyl-D-mannosamine | N-Acetyl-D-mannosamine [boundary] <=> N-Acetyl-D-mannosamine [cytosol] | several | - | - | -
t_Siroheme | Siroheme [boundary] <=> Siroheme [cytosol] | several | - | - | -
t_Menaquinone 7 | Menaquinone 7 [boundary] <=> Menaquinone 7 [cytosol] | several | - | - | -
NADH dehydrogenase (menaquinone-7 & 4 protons) | NADH [cytosol] + 5 H+ [cytosol] + Menaquinone 7 [cytosol] => NAD [cytosol] + mql7 [cytosol] + 4 H+ [extracellularC] | several | 1.6.5.3 | - | -
NADH dehydrogenase (Menaquinone 7 & 2 protons) | NADH [cytosol] + 3 H+ [cytosol] + Menaquinone 7 [cytosol] => NAD [cytosol] + mql7 [cytosol] + 2 H+ [extracellularC] | several | - | - | -
t_2-Demethylmenaquinone 8 | 2-Demethylmenaquinone 8 [boundary] <=> 2-Demethylmenaquinone 8 [cytosol] | several | - | - | -
NADH dehydrogenase (demethylmenaquinone-8 & 3 protons) (periplasm) | NADH [cytosol] + 2-Demethylmenaquinone 8 [cytosol] + H+ [extracellularC] => NAD [cytosol] + 2-Demethylmenaquinol 8 [cytosol] | several | 1.6.5.3 | - | -
NADH dehydrogenase (demethylmenaquinone-8 & 2.8 protons) | NADH [cytosol] + 3.8 H+ [cytosol] + 2-Demethylmenaquinone 8 [cytosol] => NAD [cytosol] + 2-Demethylmenaquinol 8 [cytosol] + 2.8 H+ [extracellularC] | several | 1.6.5.3 | - | -
t_Menaquinone 8 | Menaquinone 8 [boundary] <=> Menaquinone 8 [cytosol] | several | - | - | -
NADH dehydrogenase (menaquinone-8 & 3 protons) (periplasm) | NADH [cytosol] + 4 H+ [cytosol] + Menaquinone 8 [cytosol] => NAD [cytosol] + Menaquinol 8 [cytosol] + 3 H+ [extracellularC] | several | 1.6.5.3 | - | -
NADH dehydrogenase (menaquinone-8 & 2 protons) | NADH [cytosol] + 3 H+ [cytosol] + Menaquinone 8 [cytosol] => NAD [cytosol] + Menaquinol 8 [cytosol] + 2 H+ [extracellularC] | several | 1.6.5.3 | - | -
t_Ubiquinone-8 | Ubiquinone-8 [boundary] <=> Ubiquinone-8 [cytosol] | several | - | - | -
t_2-Oxobutyrate | 2-Oxobutyrate [boundary] <=> 2-Oxobutyrate [cytosol] | several | - | - | -
t_3MOP | 3MOP [boundary] <=> 3MOP [cytosol] | several | - | - | -
t_Neu5Ac | Neu5Ac [boundary] <=> Neu5Ac [cytosol] | several | - | - | -
t_Glycerol-3-phosphate | Glycerol-3-phosphate [boundary] <=> Glycerol-3-phosphate [cytosol] | several | - | - | -
t_H+ | H+ [boundary] <=> H+ [cytosol] | several | - | - | -
t_Nicotinamide ribonucleotide | Nicotinamide ribonucleotide [boundary] <=> Nicotinamide ribonucleotide [cytosol] | several | - | - | -
t_PAN | PAN [boundary] <=> PAN [cytosol] | several | - | - | -
t_Pyridoxal phosphate | Pyridoxal phosphate [boundary] <=> Pyridoxal phosphate [cytosol] | several | - | - | -
t_Zn2+ | Zn2+ [boundary] <=> Zn2+ [cytosol] | several | - | - | -
t_meso-2,6-Diaminopimelate | meso-2,6-Diaminopimelate [boundary] <=> meso-2,6-Diaminopimelate [cytosol] | several | - | - | -
t_L-Serine | L-Serine [boundary] <=> L-Serine [cytosol] | several | - | - | -
t_D-Fructose | D-Fructose [boundary] <=> D-Fructose [cytosol] | several | - | - | -
t_D-Mannose | D-Mannose [boundary] <=> D-Mannose [cytosol] | several | - | - | -
t_beta D-Galactose | beta D-Galactose [boundary] <=> beta D-Galactose [cytosol] | several | - | - | -
t_L-Fucose | L-Fucose [boundary] <=> L-Fucose [cytosol] | several | - | - | -
t_Arabinan | Arabinan [boundary] <=> Arabinan [cytosol] | several | - | - | -
t_Starch | Starch [boundary] <=> Starch [cytosol] | several | - | - | -
t_octanoate | octanoate [boundary] <=> octanoate [cytosol] | several | - | - | -
t_Melibiose | Melibiose [boundary] <=> Melibiose [cytosol] | several | - | - | -
t_Amylose | Amylose [boundary] <=> Amylose [cytosol] | several | - | - | -
t_Raffinose_Melitose | Melitose [boundary] <=> Melitose [cytosol] | several | - | - | -
t_Isovaleric_acid | Isovaleric acid [boundary] <=> Isovaleric acid [cytosol] | several | - | - | -
t_H2O2 | H2O2 [boundary] <=> H2O2 [cytosol] | several | - | - | -
NADH dehydrogenase (ubiquinone-8 & 3 protons) (periplasm) | NADH [cytosol] + 4 H+ [cytosol] + Ubiquinone-8 [cytosol] => NAD [cytosol] + Ubiquinol-8 [cytosol] + 3 H+ [extracellularC] | several | 1.6.5.3 | - | -
NADH:ubiquinone oxidoreductase | QH2 [cytosol] => Q [cytosol] + 2 H+ [extracellularC] | several | 1.6.5.3, 1.6.99.3 | - | -
NADH dehydrogenase (ubiquinone-8 & 4 protons) | NADH [cytosol] + 5 H+ [cytosol] + Ubiquinone-8 [cytosol] => NAD [cytosol] + Ubiquinol-8 [cytosol] + 4 H+ [extracellularC] | several | 1.6.5.3 | - | -
NADH dehydrogenase (methylmenaquinone-7 & 4 protons) | NADH [cytosol] + 5 H+ [cytosol] + methylmenaquinone 7 [cytosol] => NAD [cytosol] + methymenaquinol 7 [cytosol] + 4 H+ [extracellularC] | several | 1.6.5.3 | - | -
NADH dehydrogenase (ubiquinone-8 & 3.5 protons) | NADH [cytosol] + 4.5 H+ [cytosol] + Ubiquinone-8 [cytosol] => NAD [cytosol] + Ubiquinol-8 [cytosol] + 3.5 H+ [extracellularC] | several | 1.6.5.3 | - | -
t_Sulfite | Sulfite [boundary] <=> Sulfite [cytosol] | several | - | - | -